Menaquinone biosynthesis in Companilactobacillus farciminis

Class: Quinol/quinone metabolism. Proteins placed by automatic annotation (unreviewed entries).

Sub-pathway: menaquinol from 1,4-dihydroxy-2-naphthoate
Step 2 of 2: demethylmenaquinone methyltransferase (EC 2.1.1.163). Genes: menG (C5L30_000471, A0A4R5NG95)
  a 2-demethylmenaquinol + S-adenosyl-L-methionine = a menaquinol + S-adenosyl-L-homocysteine + H(+) [RHEA:42640]

Not placed at a step:
Other members. Genes: C5L30_000214 (A0A4V3A3G6)
